Porphyrin metabolism - Abyssibius alkaniclasticus
KEGG pathway aalk00860
Organism: Abyssibius alkaniclasticus (Prokaryotes > Bacteria > Alphaproteobacteria > Abyssibius)
Derived from the reference map by orthology, which does not show that the pathway is active here.
Only part of this genome's gene assignments is listed here.
Class: Metabolism > Metabolism of cofactors and vitamins

Heme biosynthesis, plants and bacteria, glutamate => heme (module M00121, partly present):
(1) L-Glutamate => L-Glutamyl-tRNA(Glu). tRNA(Glu) + L-Glutamate + ATP <=> L-Glutamyl-tRNA(Glu) + Diphosphate + AMP (R05578, EC 6.1.1.17). Catalysed by glutamyl-tRNA synthetase: gltX (LGT41_0012990), gltX (LGT41_0015310).
(2) L-Glutamyl-tRNA(Glu) => (S)-4-Amino-5-oxopentanoate. Reaction R04109.
(3) (S)-4-Amino-5-oxopentanoate => 5-Aminolevulinate. 5-Aminolevulinate <=> (S)-4-Amino-5-oxopentanoate (R02272, EC 5.4.3.8). Catalysed by glutamate-1-semialdehyde 2,1-aminomutase: LGT41_0008390.
(4) 5-Aminolevulinate => Porphobilinogen. 2 5-Aminolevulinate <=> Porphobilinogen + 2 H2O (R00036, EC 4.2.1.24). Catalysed by porphobilinogen synthase: hemB (LGT41_0013135).
(5) Porphobilinogen => Hydroxymethylbilane. 4 Porphobilinogen + H2O <=> Hydroxymethylbilane + 4 Ammonia (R00084, EC 2.5.1.61). Catalysed by hydroxymethylbilane synthase: hemC (LGT41_0004250).
(6) Hydroxymethylbilane => Uroporphyrinogen III. Reaction R03165.
(7) Uroporphyrinogen III => Coproporphyrinogen III. Uroporphyrinogen III <=> Coproporphyrinogen III + 4 CO2 (R03197, EC 4.1.1.37). Catalysed by uroporphyrinogen decarboxylase: hemE (LGT41_0004055).
(8) Coproporphyrinogen III => Protoporphyrinogen IX. Coproporphyrinogen III + Oxygen <=> Protoporphyrinogen IX + 2 CO2 + 2 H2O (R03220, EC 1.3.3.3). Catalysed by coproporphyrinogen III oxidase: hemF (LGT41_0002470). Alternatively: Coproporphyrinogen III + 2 S-Adenosyl-L-methionine <=> Protoporphyrinogen IX + 2 CO2 + 2 L-Methionine + 2 5'-Deoxyadenosine (R06895, EC 1.3.98.3). Catalysed by oxygen-independent coproporphyrinogen III oxidase: hemN (LGT41_0007770).
(9) Protoporphyrinogen IX => Protoporphyrin. Protoporphyrinogen IX + 3 Acceptor <=> Protoporphyrin + 3 Reduced acceptor (R12605, EC 1.3.99.-). Catalysed by protoporphyrinogen IX oxidase: hemJ (LGT41_0004050).
(10) Protoporphyrin => Heme. Protoporphyrin + Fe2+ <=> Heme + 2 H+ (R00310, EC 4.98.1.1). Catalysed by protoporphyrin/coproporphyrin ferrochelatase: hemH (LGT41_0004615).

Cobalamin biosynthesis, anaerobic, uroporphyrinogen III => sirohydrochlorin => cobyrinate a,c-diamide (module M00924, partly present):
(1) Uroporphyrinogen III => Precorrin 2. 2 S-Adenosyl-L-methionine + Uroporphyrinogen III <=> 2 S-Adenosyl-L-homocysteine + Precorrin 2 (R03194, EC 2.1.1.107). Catalysed by uroporphyrin-III C-methyltransferase: cobA (LGT41_0000200).
(2) Precorrin 2 => Sirohydrochlorin. Reaction R03947.
(3) Sirohydrochlorin => Cobalt-sirohydrochlorin. Reaction R05807.
(4) Cobalt-sirohydrochlorin => Cobalt-factor III. Cobalt-sirohydrochlorin + S-Adenosyl-L-methionine <=> Cobalt-factor III + S-Adenosyl-L-homocysteine (R05808, EC 2.1.1.151). Catalysed by precorrin-2/cobalt-factor-2 C20-methyltransferase: cobI (LGT41_0000215).
(5) Cobalt-factor III => Cobalt-precorrin 4. S-Adenosyl-L-methionine + Cobalt-factor III + Reduced acceptor <=> S-Adenosyl-L-homocysteine + Cobalt-precorrin 4 + Acceptor (R11580, EC 2.1.1.272). Catalysed by cobalt-precorrin 5A hydrolase / cobalt-factor III methyltransferase / precorrin-3B C17-methyltransferase: cobJ (LGT41_0000210).
(6) Cobalt-precorrin 4 => Cobalt-precorrin 5A. Cobalt-precorrin 4 + S-Adenosyl-L-methionine <=> Cobalt-precorrin 5A + S-Adenosyl-L-homocysteine (R05810, EC 2.1.1.271). Catalysed by precorrin-4/cobalt-precorrin-4 C11-methyltransferase: cobM (LGT41_0000205).
(7) Cobalt-precorrin 5A => Cobalt-precorrin 5B. Cobalt-precorrin 5A + H2O <=> Cobalt-precorrin 5B + Acetaldehyde (R07772, EC 3.7.1.12). Catalysed by cobalt-precorrin 5A hydrolase / cobalt-factor III methyltransferase / precorrin-3B C17-methyltransferase: cobJ.
(8) Cobalt-precorrin 5B => Cobalt-precorrin 6. Reaction R07773.
(9) Cobalt-precorrin 6 => Cobalt-dihydro-precorrin 6. Reaction R05812.
(10) Cobalt-dihydro-precorrin 6 => Cobalt-precorrin 7. Cobalt-dihydro-precorrin 6 + S-Adenosyl-L-methionine <=> Cobalt-precorrin 7 + S-Adenosyl-L-homocysteine + CO2 (R07774, EC 2.1.1.196). Catalysed by precorrin-6B C5,15-methyltransferase / cobalt-precorrin-6B C5,C15-methyltransferase: cbiE (LGT41_0000220).
(11) Cobalt-precorrin 7 => Cobalt-precorrin 8. Cobalt-precorrin 7 + S-Adenosyl-L-methionine <=> Cobalt-precorrin 8 + S-Adenosyl-L-homocysteine (R07775, EC 2.1.1.289). Catalysed by precorrin-6B C5,15-methyltransferase / cobalt-precorrin-6B C5,C15-methyltransferase: cbiE.
(12) Cobalt-precorrin 8 <=> Cobyrinate (R05814, EC 5.4.99.60). Catalysed by precorrin-8X/cobalt-precorrin-8 methylmutase: LGT41_0000225.
(13) Cobyrinate => Cob(II)yrinate a,c diamide. Cobyrinate + 2 L-Glutamine + 2 ATP + 2 H2O <=> Cob(II)yrinate a,c diamide + 2 L-Glutamate + 2 ADP + 2 Orthophosphate (R05815, EC 6.3.5.11). Catalysed by cobyrinic acid a,c-diamide synthase: LGT41_0000195.

Cobalamin biosynthesis, cobyrinate a,c-diamide => cobalamin (module M00122, partly present):
(1) Cob(II)yrinate a,c diamide => Adenosyl cobyrinate a,c diamide. 2 ATP + 2 Cob(II)yrinate a,c diamide + [Reduced NADPH---hemoprotein reductase] <=> 2 Triphosphate + 2 Adenosyl cobyrinate a,c diamide + [Oxidized NADPH---hemoprotein reductase] (R12184, EC 2.5.1.17). Catalysed by cob(I)alamin adenosyltransferase: cobO (LGT41_0005790).
(2) Adenosyl cobyrinate a,c diamide => Adenosyl cobyrinate hexaamide. Adenosyl cobyrinate a,c diamide + 4 L-Glutamine + 4 ATP + 4 H2O <=> Adenosyl cobyrinate hexaamide + 4 L-Glutamate + 4 Orthophosphate + 4 ADP (R05225, EC 6.3.5.10). Catalysed by adenosylcobyric acid synthase: LGT41_0002535.
(3) Adenosyl cobyrinate hexaamide => Adenosyl cobinamide. ATP + Adenosyl cobyrinate hexaamide + (R)-1-Aminopropan-2-ol <=> ADP + Orthophosphate + Adenosyl cobinamide (R07302, EC 6.3.1.10). Catalysed by cobalamin biosynthesis protein CobC: cobD (LGT41_0005730); adenosylcobinamide-phosphate synthase: cbiB (LGT41_0000915).
(4) Adenosyl cobinamide => Adenosyl cobinamide phosphate. Adenosyl cobinamide + ATP <=> Adenosyl cobinamide phosphate + ADP (R05221, EC 2.7.1.156). Catalysed by adenosylcobinamide kinase / adenosylcobinamide-phosphate guanylyltransferase: cobU (LGT41_0004870). Alternatively: Adenosyl cobinamide + GTP <=> Adenosyl cobinamide phosphate + GDP (R06558, EC 2.7.1.156). Catalysed by adenosylcobinamide kinase / adenosylcobinamide-phosphate guanylyltransferase: cobU.
  Alternative to steps 3-4: Adenosyl cobyrinate hexaamide => Adenosyl cobinamide phosphate. Adenosyl cobyrinate hexaamide + D-1-Aminopropan-2-ol O-phosphate + ATP <=> Adenosyl cobinamide phosphate + ADP + Orthophosphate (R06529, EC 6.3.1.10). Catalysed by cobalamin biosynthesis protein CobC: cobD; adenosylcobinamide-phosphate synthase: cbiB.
(5) Adenosyl cobinamide phosphate => Adenosine-GDP-cobinamide. Adenosyl cobinamide phosphate + GTP <=> Adenosine-GDP-cobinamide + Diphosphate (R05222, EC 2.7.7.62). Catalysed by adenosylcobinamide kinase / adenosylcobinamide-phosphate guanylyltransferase: cobU.
(6) New starting compound: Dimethylbenzimidazole => N1-(5-Phospho-alpha-D-ribosyl)-5,6-dimethylbenzimidazole. Nicotinate D-ribonucleotide + Dimethylbenzimidazole <=> Nicotinate + N1-(5-Phospho-alpha-D-ribosyl)-5,6-dimethylbenzimidazole + H+ (R04148, EC 2.4.2.21). Catalysed by nicotinate-nucleotide--dimethylbenzimidazole phosphoribosyltransferase: cobT (LGT41_0014600).
(7) N1-(5-Phospho-alpha-D-ribosyl)-5,6-dimethylbenzimidazole => alpha-Ribazole. Reaction R04594.
(8) Adenosine-GDP-cobinamide + alpha-Ribazole => Cobamide coenzyme. Reaction R05223.

Cobalamin biosynthesis, aerobic, uroporphyrinogen III => precorrin 2 => cobyrinate a,c-diamide (module M00925, partly present):
(1) Uroporphyrinogen III => Precorrin 2. Reaction R03194 (cobA), as in step 1 of module M00924.
(2) Precorrin 2 => Precorrin 3A. S-Adenosyl-L-methionine + Precorrin 2 <=> S-Adenosyl-L-homocysteine + Precorrin 3A + H+ (R03948, EC 2.1.1.130). Catalysed by precorrin-2/cobalt-factor-2 C20-methyltransferase: cobI.
(3) Precorrin 3A => Precorrin 3B. Reaction R05217.
(4) Precorrin 3B => Precorrin 4. S-Adenosyl-L-methionine + Precorrin 3B <=> S-Adenosyl-L-homocysteine + Precorrin 4 (R05180, EC 2.1.1.131). Catalysed by cobalt-precorrin 5A hydrolase / cobalt-factor III methyltransferase / precorrin-3B C17-methyltransferase: cobJ.
(5) Precorrin 4 => Precorrin 5. S-Adenosyl-L-methionine + Precorrin 4 <=> S-Adenosyl-L-homocysteine + Precorrin 5 (R05181, EC 2.1.1.133). Catalysed by precorrin-4/cobalt-precorrin-4 C11-methyltransferase: cobM.
(6) Precorrin 5 => Precorrin 6X. Reaction R05219.
(7) Precorrin 6X => Precorrin 6Y. Reaction R05150.
(8) Precorrin 6Y => Precorrin 8X. 2 S-Adenosyl-L-methionine + Precorrin 6Y <=> 2 S-Adenosyl-L-homocysteine + Precorrin 8X + CO2 (R05149, EC 2.1.1.132). Catalysed by precorrin-6B C5,15-methyltransferase / cobalt-precorrin-6B C5,C15-methyltransferase: cbiE.
(9) Precorrin 8X <=> Hydrogenobyrinate (R05177, EC 5.4.99.61). Catalysed by precorrin-8X/cobalt-precorrin-8 methylmutase: LGT41_0000225.
(10) Hydrogenobyrinate => Hydrogenobyrinate a,c diamide. Hydrogenobyrinate + 2 L-Glutamine + 2 ATP + 2 H2O <=> Hydrogenobyrinate a,c diamide + 2 Orthophosphate + 2 L-Glutamate + 2 ADP (R05224, EC 6.3.5.9). Catalysed by cobyrinic acid a,c-diamide synthase: LGT41_0000195.
(11) Hydrogenobyrinate a,c diamide => Cob(II)yrinate a,c diamide. Hydrogenobyrinate a,c diamide + Cobalt ion + ATP + H2O <=> Cob(II)yrinate a,c diamide + Orthophosphate + ADP + H+ (R05227, EC 6.6.1.2). Catalysed by cobaltochelatase CobN: cobN (LGT41_0005775); cobaltochelatase CobS: cobS (LGT41_0008940); cobaltochelatase CobT: cobT (LGT41_0008935).

Further reactions:
  Coproporphyrin III => Fe-coproporphyrin III. Fe-coproporphyrin III + 2 H+ <=> Coproporphyrin III + Fe2+ (R11329, EC 4.99.1.9). Catalysed by protoporphyrin/coproporphyrin ferrochelatase: hemH.
  Glycine => 5-Aminolevulinate. Succinyl-CoA + Glycine <=> 5-Aminolevulinate + CoA + CO2 (R00830, EC 2.3.1.37). Catalysed by 5-aminolevulinate synthase: hemA (LGT41_0012380).
  Cob(I)yrinate a,c diamide => Adenosyl cobyrinate a,c diamide. Cob(I)yrinate a,c diamide + ATP <=> Adenosyl cobyrinate a,c diamide + Triphosphate (R05220, EC 2.5.1.17). Catalysed by cob(I)alamin adenosyltransferase: cobO.
  Uroporphyrinogen I => Coproporphyrinogen I. Uroporphyrinogen I <=> Coproporphyrinogen I + 4 CO2 (R04972, EC 4.1.1.37). Catalysed by uroporphyrinogen decarboxylase: hemE.
  Heme => Heme O. Heme + H2O + trans,trans-Farnesyl diphosphate <=> Heme O + Diphosphate (R07411, EC 2.5.1.141). Catalysed by heme o synthase: cyoE (LGT41_0006370).
  Cob(I)alamin => Cobamide coenzyme. ATP + Cob(I)alamin <=> Triphosphate + Cobamide coenzyme (R01492, EC 2.5.1.17). Catalysed by cob(I)alamin adenosyltransferase: cobO.
  Cobinamide => Adenosyl cobinamide. ATP + Cobinamide <=> Triphosphate + Adenosyl cobinamide (R07268, EC 2.5.1.17). Catalysed by cob(I)alamin adenosyltransferase: cobO.
